One subsystem of EMBL GEMs Mycoplasma mobile 163K, a genome-scale metabolic model of Mycoplasma mobile 163K: 15 reactions and 2 genes.
The model file names no subsystems; reactions are grouped by the subsystem or pathway that their identifiers have in BiGG, VMH, KEGG or MetaCyc, so a group may be only a fragment of its pathway.

1. Acyl-[acyl-carrier-protein] synthetase (n-C14:0), EC 6.2.1.20
   Acyl carrier protein + ATP + Tetradecanoate (n-C14:0) → AMP + Myristoyl-ACP (n-C14:0ACP) + Diphosphate  (cytosol)

2. Acyl-[acyl-carrier-protein] synthetase  (n-C16:1)
   Acyl carrier protein + ATP + Hexadecenoate (n-C16:1) → AMP + Cis-hexadec-9-enoyl-[acyl-carrier protein] (n-C16:1) + Diphosphate  (cytosol)

3. Acyl-[acyl-carrier-protein] synthetase  (n-C18:1)
   Acyl carrier protein + ATP + Octadecenoate (n-C18:1) → AMP + Cis-octadec-11-enoyl-[acyl-carrier protein] (n-C18:1) + Diphosphate  (cytosol)

4. Acyl-[acyl-carrier-protein] synthetase  (n-C18:0), EC 6.2.1.20
   Acyl carrier protein + ATP + Octadecanoate (n-C18:0) → AMP + Octadecanoyl-ACP (n-C18:0ACP) + Diphosphate  (cytosol)

5. Acyl-[acyl-carrier-protein] synthetase  (n-C12:0), EC 6.2.1.
   Acyl carrier protein + ATP + Dodecanoate (n-C12:0) → AMP + Dodecanoyl-ACP (n-C12:0ACP) + Diphosphate  (cytosol)

6. Ethanolamine ammonia-lyase, EC 4.3.1.7
   Ethanolamine → Acetaldehyde + Ammonium  (cytosol)

7. Fatty-acid-CoA thioesterase (hexadecanoate), EC 3.1.2.22
   H2O + Palmitoyl-CoA (n-C16:0CoA) → CoA + H+ + Hexadecanoate (n-C16:0)  (cytosol)

8. Acyl-[acyl-carrier-protein] synthetase  (n-C16:0), EC 6.2.1.20
   Acyl carrier protein + ATP + Hexadecanoate (n-C16:0) → AMP + Palmitoyl-ACP (n-C16:0ACP) + Diphosphate  (cytosol)

9. Fatty-acid-CoA ligase (tetradecenoate transport via vectoral Co-A coupling)
   ATP [cytosol] + CoA [cytosol] + H+ [periplasm] + Tetradecenoate (n-C14:1) [periplasm] → AMP [cytosol] + H+ [cytosol] + Diphosphate [cytosol] + Tetradecenoyl-CoA (n-C14:1CoA) [cytosol]

10. Fatty-acid-CoA thioesterase (tetradecenoate)
   H2O + Tetradecenoyl-CoA (n-C14:1CoA) → CoA + H+ + Tetradecenoate (n-C14:1)  (cytosol)

11. Fatty-acid-CoA ligase (hexadecenoate transport via vectoral Co-A coupling)
   ATP [cytosol] + CoA [cytosol] + H+ [periplasm] + Hexadecenoate (n-C16:1) [periplasm] → AMP [cytosol] + H+ [cytosol] + Hexadecenoyl-CoA (n-C16:1CoA) [cytosol] + Diphosphate [cytosol]

12. UTP-glucose-1-phosphate uridylyltransferase (irreversible), EC 2.7.7.9
   D-Glucose 1-phosphate + H+ + UTP → Diphosphate + UDPglucose  (cytosol)
   Genes: WP_011264637.1

13. UDPglucose 6-dehydrogenase, EC 1.1.1.22
   H2O + 2 NAD+ + UDPglucose → 3 H+ + 2 NADH + UDP-D-glucuronate  (cytosol)
   Genes: WP_011265121.1

14. Myo-inositol 1-phosphatase, EC 3.1.3.25
   H2O + 1D-myo-Inositol 1-phosphate → Myo-Inositol + Phosphate  (cytosol)

15. PBP substrate translocator
   Undecaprenyl-diphospho-N-acetylmuramoyl-(N-acetylglucosamine)-L-ala-D-glu-meso-2,6-diaminopimeloyl-D-ala-D-ala [cytosol] ⇌ Undecaprenyl-diphospho-N-acetylmuramoyl-(N-acetylglucosamine)-L-ala-D-glu-meso-2,6-diaminopimeloyl-D-ala-D-ala [extracellular space]

Subsystem: Cell Envelope Biosynthesis